Cofactor and Prosthetic Group Biosynthesis in Azospirillum thiophilum BV S
Subsystem of EMBL GEMs Azospirillum thiophilum BV S, a genome-scale metabolic model of Azospirillum thiophilum BV S. It holds 142 reactions and 132 genes.
The model file names no subsystems; reactions are grouped by the subsystem or pathway that their identifiers have in BiGG, VMH, KEGG or MetaCyc, so a group may be only a fragment of its pathway.

reaction | equation | compartment | EC | gene rule | PMID
ADCS: 4-amino-4-deoxychorismate synthase | Chorismate + L-Glutamine -> 4-amino-4-deoxychorismate + L-Glutamate | cytosol | 2.6.1.85 | WP_045580187.1 and WP_045586106.1 | -
ADCL: 4-aminobenzoate synthase | 4-amino-4-deoxychorismate -> 4-Aminobenzoate + H+ + Pyruvate | cytosol | 4.1.3.38 | WP_045580226.1 | -
DHPS2: Dihydropteroate synthase | 4-Aminobenzoate + 6-hydroxymethyl-dihydropterin pyrophosphate -> Dihydropteroate + Diphosphate | cytosol | 2.5.1.15 | WP_045584912.1 or WP_045585878.1 | -
DHFS: Dihydrofolate synthase | ATP + Dihydropteroate + L-Glutamate -> ADP + 7,8-Dihydrofolate + H+ + Phosphate | cytosol | 6.3.2.17 | WP_045581405.1 | -
DHFR: Dihydrofolate reductase | 7,8-Dihydrofolate + H+ + Nicotinamide adenine dinucleotide phosphate - reduced <-> Nicotinamide adenine dinucleotide phosphate + 5,6,7,8-Tetrahydrofolate | cytosol | 1.5.1.3 | WP_045581345.1 | -
GLUCYS: Gamma-glutamylcysteine synthetase | ATP + L-Cysteine + L-Glutamate -> ADP + Gamma-L-Glutamyl-L-cysteine + H+ + Phosphate | cytosol | 6.3.2.2 | - | -
GTHS: Glutathione synthetase | ATP + Gamma-L-Glutamyl-L-cysteine + Glycine -> ADP + Reduced glutathione + H+ + Phosphate | cytosol | 6.3.2.3 | WP_045581263.1 | -
FALGTHLs: Formaldehyde glutathione ligase (spontaneous) | Formaldehyde + Reduced glutathione <-> Hydroxymethylglutathione | cytosol | 4.4.1.22 | none (spontaneous) | -
FALDH2: Formaldehyde dehydrogenase | Hydroxymethylglutathione + Nicotinamide adenine dinucleotide <-> S-Formylglutathione + H+ + Nicotinamide adenine dinucleotide - reduced | cytosol | 1.1.1, 1.1.1.284 | WP_045583058.1 or WP_045585835.1 | -
SFGTHi: S-Formylglutathione hydralase | S-Formylglutathione + H2O -> Formate + Reduced glutathione + H+ | cytosol | 3.1.2.12 | WP_045583057.1 | -
GTHOr: Glutathione oxidoreductase | Oxidized glutathione + H+ + Nicotinamide adenine dinucleotide phosphate - reduced <-> 2 Reduced glutathione + Nicotinamide adenine dinucleotide phosphate | cytosol | 1.8.1.7 | WP_045584219.1 | -
GLUTRS: Glutamyl-tRNA synthetase | ATP + L-Glutamate + TRNA (Glu) -> AMP + L-Glutamyl-tRNA(Glu) + Diphosphate | cytosol | 6.1.1.24 | WP_045580026.1 or WP_045581725.1 or WP_045582412.1 | -
GLUTRR: Glutamyl-tRNA reductase | L-Glutamyl-tRNA(Glu) + H+ + Nicotinamide adenine dinucleotide phosphate - reduced -> L-Glutamate 1-semialdehyde + Nicotinamide adenine dinucleotide phosphate + TRNA (Glu) | cytosol | 1.2.1.70 | WP_045581464.1 | -
G1SAT: Glutamate-1-semialdehyde aminotransferase | L-Glutamate 1-semialdehyde <-> 5-Amino-4-oxopentanoate | cytosol | 5.4.3.8 | - | -
PPBNGS: Porphobilinogen synthase | 2 5-Amino-4-oxopentanoate -> H+ + 2 H2O + Porphobilinogen | cytosol | 4.2.1.24 | WP_063840334.1 | -
HMBS: Hydroxymethylbilane synthase | H2O + 4 Porphobilinogen -> Hydroxymethylbilane + 4 Ammonium | cytosol | 4.3.1.8 | WP_045581095.1 | -
UPP3S: Uroporphyrinogen-III synthase | Hydroxymethylbilane -> H2O + Uroporphyrinogen III | cytosol | 4.2.1.75 | WP_045584035.1 | -
UPP3MT: Uroporphyrinogen methyltransferase | 2 S-Adenosyl-L-methionine + Uroporphyrinogen III -> 2 S-Adenosyl-L-homocysteine + Dihydrosirohydrochlorin + H+ | cytosol | 2.1.1.107 | WP_045584035.1 or WP_045584839.1 or WP_082108972.1 | -
SHCHD2: Sirohydrochlorin dehydrogenase (NAD) | Dihydrosirohydrochlorin + Nicotinamide adenine dinucleotide -> H+ + Nicotinamide adenine dinucleotide - reduced + Sirohydrochlorin | cytosol | 1.3.1.76 | WP_045584035.1 or WP_082108972.1 | -
SHCHF: Sirohydrochlorin ferrochelatase | Fe2+ + Sirohydrochlorin -> 3 H+ + Siroheme | cytosol | 4.99.1.4 | WP_045584035.1 or WP_082108972.1 | -
SHCHD3 | Dihydrosirohydrochlorin + Nicotinamide adenine dinucleotide -> H+ + Nicotinamide adenine dinucleotide - reduced + Sirohydrochlorin 2 | cytosol | - | WP_082108972.1 | -
UPPDC1: Uroporphyrinogen decarboxylase (uroporphyrinogen III) | 4 H+ + Uroporphyrinogen III -> 4 CO2 + Coproporphyrinogen III | cytosol | 4.1.1.37 | WP_045582497.1 | -
CPPPGO: Coproporphyrinogen oxidase (O2 required) | Coproporphyrinogen III + 2 H+ + O2 -> 2 CO2 + 2 H2O + Protoporphyrinogen IX | cytosol | 1.3.3.3 | WP_045586126.1 | -
PPPGO: Protoporphyrinogen oxidase (aerobic) | 1.5 O2 + Protoporphyrinogen IX -> 3 H2O + Protoporphyrin | cytosol | 1.3.3.4 | WP_045580497.1 or WP_082108856.1 | -
FCLT: Ferrochelatase | Fe2+ + Protoporphyrin -> 2 H+ + Protoheme | cytosol | 4.99.1.1 | WP_045581330.1 | -
HEMEOS: Heme O synthase | Farnesyl diphosphate + H2O + Protoheme -> Heme O + Diphosphate | cytosol | 2.5.1.- | WP_045582100.1 | -
CPPPGO2: Oxygen Independent coproporphyrinogen-III oxidase | 2 S-Adenosyl-L-methionine + Coproporphyrinogen III -> 2 CO2 + 2 5'-Deoxyadenosine + 2 L-Methionine + Protoporphyrinogen IX | cytosol | 1.3.99.22 | WP_045582499.1 or WP_082108845.1 | -
5DOAN: 5'-deoxyadenosine nuclosidase | 5'-Deoxyadenosine + H2O -> 5'-deoxyribose + Adenine | cytosol | - | - | -
OHPBAT: O-Phospho-4-hydroxy-L-threonine:2-oxoglutarate aminotransferase | L-Glutamate + 2-Oxo-3-hydroxy-4-phosphobutanoate <-> 2-Oxoglutarate + O-Phospho-4-hydroxy-L-threonine | cytosol | 2.6.1.52 | - | -
4HTHRS: 4-Hydroxy-L-threonine synthase | H2O + O-Phospho-4-hydroxy-L-threonine -> 4-Hydroxy-L-threonine + Phosphate | cytosol | 4.2.3.1 | WP_045580613.1 | -
PDX5PS: Pyridoxine 5'-phosphate synthase | 1-deoxy-D-xylulose 5-phosphate + Nicotinamide adenine dinucleotide + O-Phospho-4-hydroxy-L-threonine -> CO2 + H+ + 2 H2O + Nicotinamide adenine dinucleotide - reduced + Pyridoxine 5'-phosphate + Phosphate | cytosol | - | - | -
PDX5POi: Pyridoxine 5'-phosphate oxidase | O2 + Pyridoxine 5'-phosphate -> Hydrogen peroxide + Pyridoxal 5'-phosphate | cytosol | 1.4.3.5 | WP_045580577.1 | -
ALATA_D2: D-alanine transaminase | D-Alanine + Pyridoxal 5'-phosphate -> Pyridoxamine 5'-phosphate + Pyruvate | cytosol | - | WP_045582356.1 | -
HYPOE: Hypothetical enyme | H2O + Pyridoxamine 5'-phosphate -> Phosphate + Pyridoxamine | cytosol | 3.1.3.74 | - | -
PYDAMK: Pyridoxamine kinase | ATP + Pyridoxamine -> ADP + H+ + Pyridoxamine 5'-phosphate | cytosol | 2.7.1.35 | WP_045581981.1 | -
PYAM5PO: Pyridoxamine 5'-phosphate oxidase | H2O + O2 + Pyridoxamine 5'-phosphate -> Hydrogen peroxide + Ammonium + Pyridoxal 5'-phosphate | cytosol | 1.4.3.5 | WP_045580577.1 | -
ALATA_L2: Alanine transaminase | L-Alanine + Pyridoxal 5'-phosphate -> Pyridoxamine 5'-phosphate + Pyruvate | cytosol | - | WP_045582356.1 | -
PYDXPP: Pyridoxal 5-phosphate phosphatase | H2O + Pyridoxal 5'-phosphate -> Phosphate + Pyridoxal | cytosol | 3.1.3.74 | WP_045581981.1 | -
PYDXK: Pyridoxal kinase | ATP + Pyridoxal -> ADP + H+ + Pyridoxal 5'-phosphate | cytosol | 2.7.1.35 | WP_045581981.1 | -
PDXPP: Pyridoxine 5-phosphate phosphatase | H2O + Pyridoxine 5'-phosphate -> Phosphate + Pyridoxine | cytosol | 3.1.3.74 | WP_045581981.1 | -
PYDXNK: Pyridoxine kinase | ATP + Pyridoxine -> ADP + H+ + Pyridoxine 5'-phosphate | cytosol | 2.7.1.35 | WP_045581981.1 | -
AMMQLT8: S-adenosylmethione:2-demthylmenaquinole methyltransferase (menaquinone 8) | 2-Demethylmenaquinol 8 + S-Adenosyl-L-methionine -> S-Adenosyl-L-homocysteine + H+ + Menaquinol 8 | cytosol | 2.1.1.163 | WP_045581996.1 or WP_045585076.1 or WP_082108882.1 | -
AMPMS: 4-amino-2-methyl-5-phosphomethylpyrimidine synthetase | 5-amino-1-(5-phospho-D-ribosyl)imidazole + H2O -> 4-Amino-2-methyl-5-phosphomethylpyrimidine + 2 Formate + 4 H+ | cytosol | - | WP_045581770.1 | -
PMPK: Phosphomethylpyrimidine kinase | 4-Amino-2-methyl-5-phosphomethylpyrimidine + ATP -> 2-Methyl-4-amino-5-hydroxymethylpyrimidine diphosphate + ADP | cytosol | 2.7.4.7 | WP_045584910.1 | -
TMPPP: Thiamine-phosphate diphosphorylase | 2-Methyl-4-amino-5-hydroxymethylpyrimidine diphosphate + 4-Methyl-5-(2-phosphoethyl)-thiazole + H+ -> Diphosphate + Thiamin monophosphate | cytosol | 2.5.1.3 | WP_045580603.1 or WP_045584910.1 | -
TMPK: Thiamine-phosphate kinase | ATP + Thiamin monophosphate -> ADP + Thiamine diphosphate | cytosol | 2.7.4.16 | WP_045580558.1 or WP_045582846.1 | -
THMDP: Acidphosphatase | 2 H2O + Thiamine diphosphate -> H+ + 2 Phosphate + Thiamin | cytosol | 3.1.3.2 | WP_045584708.1 | -
AMPMS2: 4-amino-2-methyl-5-phosphomethylpyrimidine synthetase | 5-amino-1-(5-phospho-D-ribosyl)imidazole + H2O + Nicotinamide adenine dinucleotide -> 4-Amino-2-methyl-5-phosphomethylpyrimidine + 2 Formate + 3 H+ + Nicotinamide adenine dinucleotide - reduced | cytosol | - | WP_045581770.1 | -
ASP1DC: Aspartate 1-decarboxylase | L-Aspartate + H+ -> Beta-Alanine + CO2 | cytosol | 4.1.1.15 | WP_045584351.1 | -
PANTS: Pantothenate synthase | Beta-Alanine + ATP + (R)-Pantoate -> AMP + H+ + (R)-Pantothenate + Diphosphate | cytosol | 6.3.2.1 | WP_045584426.1 | -
PNTK: Pantothenate kinase | ATP + (R)-Pantothenate -> D-4'-Phosphopantothenate + ADP + H+ | cytosol | 2.7.1.33 | WP_045580739.1 | -
PPNCL2: Phosphopantothenate-cysteine ligase | D-4'-Phosphopantothenate + CTP + L-Cysteine -> N-((R)-4-Phosphopantothenoyl)-L-cysteine + CMP + H+ + Diphosphate | cytosol | 6.3.2.5 | WP_045581398.1 | -
PPCDC: Phosphopantothenoylcysteine decarboxylase | N-((R)-4-Phosphopantothenoyl)-L-cysteine + H+ -> CO2 + Pantetheine 4'-phosphate | cytosol | 4.1.1.36 | WP_045581398.1 | -
PTPATi: Pantetheine-phosphate adenylyltransferase | ATP + H+ + Pantetheine 4'-phosphate -> Dephospho-CoA + Diphosphate | cytosol | 2.7.7.3 | WP_045582227.1 | -
DPCOAK: Dephospho-CoA kinase | ATP + Dephospho-CoA -> ADP + Coenzyme A + H+ | cytosol | 2.7.1.24 | WP_045581334.1 | -
ASPO3: L-aspartate oxidase | L-Aspartate + Ubiquinone-8 -> H+ + Iminoaspartate + Ubiquinol-8 | cytosol | - | WP_063840369.1 | -
QULNS: Quinolinate synthase | Dihydroxyacetone phosphate + Iminoaspartate -> 2 H2O + Phosphate + Quinolinate | cytosol | 2.5.1.72 | WP_052710171.1 | -
NNDPR: Nicotinate-nucleotide diphosphorylase (carboxylating) | 2 H+ + 5-Phospho-alpha-D-ribose 1-diphosphate + Quinolinate -> CO2 + Nicotinate D-ribonucleotide + Diphosphate | cytosol | 2.4.2.19 | WP_045581499.1 or WP_045583966.1 | -
ASPO5: L-aspartate oxidase | L-Aspartate + Fumarate -> H+ + Iminoaspartate + Succinate | cytosol | 1.5.99 | WP_063840369.1 | -
ASPO6: L-aspartate oxidase | L-Aspartate + O2 -> H+ + Hydrogen peroxide + Iminoaspartate | cytosol | 1.4.3.16 | WP_063840369.1 | -
BTS3r: Biotin synthase | Dethiobiotin + 2 Sulfur <-> Biotin + Hydrogen sulfide | cytosol | 2.8.1.6 | - | -
CPMPS: Cyclic pyranopterin monophosphate synthase | GTP + H2O -> Cyclic pyranopterin monophosphate + Diphosphate | cytosol | 4.1.99.18 | WP_045580191.1 and WP_045581923.1 | -
MPTS: Molybdopterin synthase | Cyclic pyranopterin monophosphate + Cu2+ + 2 MoaD Protein with thiocarboxylate -> 5 H+ + 2 MoaD Protein with carboxylate + Molybdopterin | cytosol | - | WP_045580066.1 and WP_045580067.1 | -
MPTSS: Molybdopterin synthase sulfurylase | ATP + H+ + MoaD Protein with carboxylate -> MoaD Protein with bound AMP + Diphosphate | cytosol | - | - | -
MOADSUx: MoaD sulfuration (nadh, assumed) | IscS with bound sulfur + MoaD Protein with bound AMP + Nicotinamide adenine dinucleotide - reduced -> AMP + IscS sulfur acceptor protein + MoaD Protein with thiocarboxylate + Nicotinamide adenine dinucleotide | cytosol | - | WP_045580066.1 and WP_045586077.1 | -
ICYSDS: ISC Cysteine desulfuration | L-Cysteine + IscS sulfur acceptor protein -> L-Alanine + IscS with bound sulfur | cytosol | - | WP_045580822.1 or WP_045582617.1 or WP_045586077.1 | -
I2FE2SR: ISC [2Fe-2S] regeneration | [2Fe-1S] desulfurated iron-sulfur cluster + IscS with bound sulfur + IscU scaffold protein -> 4 H+ + IscS sulfur acceptor protein + IscU with bound [2Fe-2S] cluster | cytosol | - | (WP_045580822.1 and WP_045581871.1) or (WP_045581871.1 and WP_045582617.1) or (WP_045583249.1 and WP_045586077.1) | -
I2FE2SS2: ISC [2Fe-2S] Synthesis II | Flavin adenine dinucleotide reduced + 2 Fe2+ + 2 IscS with bound sulfur + IscU with bound [2Fe-2S] cluster -> Flavin adenine dinucleotide oxidized + 6 H+ + 2 IscS sulfur acceptor protein + IscU with two bound [2Fe-2S] clusters | cytosol | - | (WP_045580822.1 and WP_045581871.1) or (WP_045581871.1 and WP_045582617.1) | -
I4FE4SR: ISC [4Fe-4S] Reduction | Flavin adenine dinucleotide reduced + 2 H+ + IscU with two bound [2Fe-2S] clusters -> Flavin adenine dinucleotide oxidized + IscU with bound [4Fe-4S] cluster | cytosol | - | WP_045583249.1 or (WP_045580822.1 and WP_045581871.1) or (WP_045581871.1 and WP_045582617.1) | -
I4FE4ST: ISC [4Fe-4S] Transfer | 4 H+ + IscU with bound [4Fe-4S] cluster -> [4Fe-4S] iron-sulfur cluster + IscU scaffold protein | cytosol | - | (WP_045580822.1 and WP_045581871.1) or (WP_045581871.1 and WP_045582617.1) or (WP_045583249.1 and WP_045583251.1) | -
LIPOS: Lipoate synthase | [4Fe-4S] iron-sulfur cluster + 2 S-Adenosyl-L-methionine + H+ + Nicotinamide adenine dinucleotide + Octanoate (protein bound) -> [2Fe-2S] iron-sulfur cluster + 2 5'-Deoxyadenosine + 2 Fe2+ + Lipoate (protein bound) + 2 L-Methionine + Nicotinamide adenine dinucleotide - reduced | cytosol | - | WP_045580089.1 or WP_045581986.1 | -
BTS5: Biotin synthase | [2Fe-2S] iron-sulfur cluster + S-Adenosyl-L-methionine + Dethiobiotin -> [2Fe-1S] desulfurated iron-sulfur cluster + Biotin + 5'-Deoxyadenosine + H+ + L-Methionine | cytosol | - | - | -
I2FE2ST: ISC [2Fe-2S] Transfer | 4 H+ + IscU with bound [2Fe-2S] cluster -> [2Fe-2S] iron-sulfur cluster + IscU scaffold protein | cytosol | - | (WP_045580822.1 and WP_045581871.1) or (WP_045581871.1 and WP_045582617.1) or (WP_045583249.1 and WP_045583251.1) | -
THZPSN3: Thiazole phosphate synthesis | ATP + Dehydroglycine + 1-deoxy-D-xylulose 5-phosphate + H+ + IscS with bound sulfur + Nicotinamide adenine dinucleotide phosphate - reduced -> 4-Methyl-5-(2-phosphoethyl)-thiazole + AMP + CO2 + 2 H2O + IscS sulfur acceptor protein + Nicotinamide adenine dinucleotide phosphate + Diphosphate | cytosol | - | - | -
MPTAT: Molybdopterin adenylyltransferase | ATP + H+ + Molybdopterin -> Adenylated molybdopterin + Diphosphate | cytosol | 2.7.7.75 | WP_045583022.1 or WP_045584931.1 | -
BMOCOS: Bis-molybdenum cofactor synthase | Molybdenum cofactor + Adenylated molybdopterin -> AMP + Bis-molybdenum cofactor + Cu2+ | cytosol | - | WP_045580065.1 or WP_045580192.1 or WP_045580961.1 | -
BMOGDS1: Bis-molybdopterin guanine dinucleotide synthase (single GDP) | Bis-molybdenum cofactor + GTP + H+ -> Bis-molybdopterin mono-guanine dinucleotide + Diphosphate | cytosol | - | WP_045580063.1 or WP_045581927.1 or WP_082109388.1 or (WP_045580063.1 and WP_045581927.1) | -
BMOGDS2: Bis-molybdopterin guanine dinucleotide synthase | Bis-molybdopterin mono-guanine dinucleotide + GTP + H+ -> Bis-molybdopterin guanine dinucleotide + Diphosphate | cytosol | - | WP_045580063.1 or WP_045581927.1 or WP_082109388.1 or (WP_045580063.1 and WP_045581927.1) | -
MOCOS: Molybdenum cofactor synthase | 2 H+ + Molybdate + Adenylated molybdopterin -> AMP + Cu2+ + H2O + Molybdenum cofactor | cytosol | - | WP_045580065.1 or WP_045580192.1 or WP_045580961.1 | -
DB4PS: 3,4-Dihydroxy-2-butanone-4-phosphate synthase | D-Ribulose 5-phosphate -> 3,4-dihydroxy-2-butanone 4-phosphate + Formate + H+ | cytosol | 4.1.99.12 | WP_045580555.1 or WP_082108878.1 | -
RBFSa: Riboflavin synthase | 4-(1-D-Ribitylamino)-5-aminouracil + 3,4-dihydroxy-2-butanone 4-phosphate -> 6,7-Dimethyl-8-(1-D-ribityl)lumazine + 2 H2O + Phosphate | cytosol | 2.5.1.78 | WP_045580556.1 | -
RBFSb: Riboflavin synthase | 2 6,7-Dimethyl-8-(1-D-ribityl)lumazine -> 4-(1-D-Ribitylamino)-5-aminouracil + Riboflavin | cytosol | 2.5.1.9 | WP_045580556.1 | -
RBFK: Riboflavin kinase | ATP + Riboflavin -> ADP + FMN + H+ | cytosol | 2.7.1.26 | WP_045580891.1 or WP_045581842.1 | -
FMNAT: FMN adenylyltransferase | ATP + FMN + H+ -> Flavin adenine dinucleotide oxidized + Diphosphate | cytosol | 2.7.7.2 | WP_045581842.1 | -
FMNRx: FMN reductase | FMN + H+ + Nicotinamide adenine dinucleotide - reduced -> Reduced FMN + Nicotinamide adenine dinucleotide | cytosol | 1.5.1.42 | WP_045581197.1 or WP_045583172.1 | -
FMNRx2: FMN reductase | FMN + H+ + Nicotinamide adenine dinucleotide phosphate - reduced -> Reduced FMN + Nicotinamide adenine dinucleotide phosphate | cytosol | 1.5.1.39 | WP_045581197.1 | -
DXYLK: 1-Deoxy-D-xylulose kinase | ATP + 1-deoxy-D-xylulose -> ADP + 1-deoxy-D-xylulose 5-phosphate + H+ | cytosol | 2.7.1 | WP_045585987.1 | -
DXPRIi: 1-deoxy-D-xylulose reductoisomerase | 1-deoxy-D-xylulose 5-phosphate + H+ + Nicotinamide adenine dinucleotide phosphate - reduced -> 2-C-methyl-D-erythritol 4-phosphate + Nicotinamide adenine dinucleotide phosphate | cytosol | 1.1.1.267 | WP_082108768.1 | -
MEPCT: 2-C-methyl-D-erythritol 4-phosphate cytidylyltransferase | 2-C-methyl-D-erythritol 4-phosphate + CTP + H+ -> 4-(cytidine 5'-diphospho)-2-C-methyl-D-erythritol + Diphosphate | cytosol | 2.7.7.60 | - | -
CDPMEK: 4-(cytidine 5'-diphospho)-2-C-methyl-D-erythritol kinase | 4-(cytidine 5'-diphospho)-2-C-methyl-D-erythritol + ATP -> 2-phospho-4-(cytidine 5'-diphospho)-2-C-methyl-D-erythritol + ADP + H+ | cytosol | 2.7.1.148 | WP_045585291.1 | -
MECDPS: 2-C-methyl-D-erythritol 2,4-cyclodiphosphate synthase | 2-phospho-4-(cytidine 5'-diphospho)-2-C-methyl-D-erythritol -> 2-C-methyl-D-erythritol 2,4-cyclodiphosphate + CMP | cytosol | 4.6.1.12 | WP_045582255.1 | -
MECDPDH2: 2C-methyl-D-erythritol 2,4 cyclodiphosphate dehydratase | 2-C-methyl-D-erythritol 2,4-cyclodiphosphate + Nicotinamide adenine dinucleotide - reduced -> 1-hydroxy-2-methyl-2-(E)-butenyl 4-diphosphate + H2O + Nicotinamide adenine dinucleotide | cytosol | - | WP_045581465.1 or WP_045583902.1 | -
DMPPS: 1-hydroxy-2-methyl-2-(E)-butenyl 4-diphosphate reductase (dmpp) | H+ + 1-hydroxy-2-methyl-2-(E)-butenyl 4-diphosphate + Nicotinamide adenine dinucleotide - reduced -> Dimethylallyl diphosphate + H2O + Nicotinamide adenine dinucleotide | cytosol | 1.17.1.2 | WP_045581666.1 or WP_045582235.1 | -
DMATT: Dimethylallyltranstransferase | Dimethylallyl diphosphate + Isopentenyl diphosphate -> Geranyl diphosphate + Diphosphate | cytosol | 2.5.1.1 | WP_045583089.1 or WP_045584606.1 | -
GRTT: Geranyltranstransferase | Geranyl diphosphate + Isopentenyl diphosphate -> Farnesyl diphosphate + Diphosphate | cytosol | 2.5.1.10 | WP_045583089.1 or WP_045584606.1 or WP_052709852.1 | -
OCTDPS: Octaprenyl pyrophosphate synthase | Farnesyl diphosphate + 5 Isopentenyl diphosphate -> All-trans-Octaprenyl diphosphate + 5 Diphosphate | cytosol | 2.5.1.90 | WP_045584606.1 | -
DHNAOT: 1,4-dihydroxy-2-naphthoate octaprenyltransferase | 1,4-Dihydroxy-2-naphthoate + All-trans-Octaprenyl diphosphate -> 2-Demethylmenaquinone 8 + CO2 + H+ + Diphosphate | cytosol | - | - | -
AMMQT8_2: S-adenosylmethione:2-demethylmenaquinone methyltransferase | 2-Demethylmenaquinone 8 + S-Adenosyl-L-methionine -> S-Adenosyl-L-homocysteine + H+ + Menaquinone 8 | cytosol | - | WP_045583113.1 or WP_082108882.1 | -
ASPO4: L-aspartate oxidase | L-Aspartate + Menaquinone 8 -> H+ + Iminoaspartate + Menaquinol 8 | cytosol | - | WP_063840369.1 | -
HBZOPT: Hydroxybenzoate octaprenyltransferase | 4-Hydroxybenzoate + All-trans-Octaprenyl diphosphate -> 3-Octaprenyl-4-hydroxybenzoate + Diphosphate | cytosol | 2.5.1.39 | - | -
OPHBDC: Octaprenyl-hydroxybenzoate decarboxylase | 3-Octaprenyl-4-hydroxybenzoate + H+ -> 2-Octaprenylphenol + CO2 | cytosol | 4.1.1.98 | WP_045580279.1 or WP_045580873.1 or (WP_045580279.1 and WP_045580873.1) | -
OPHHX: 2-Octaprenylphenol hydroxylase | 2-Octaprenylphenol + 0.5 O2 -> 2-Octaprenyl-6-hydroxyphenol | cytosol | - | WP_045581579.1 | -
UDCPDPS: Undecaprenyl diphosphate synthase | Farnesyl diphosphate + 8 Isopentenyl diphosphate -> 8 Diphosphate + Undecaprenyl diphosphate | cytosol | 2.5.1, 2.5.1.31, 2.5.1. | WP_045580012.1 | -
IPDPS: 1-hydroxy-2-methyl-2-(E)-butenyl 4-diphosphate reductase (ipdp) | H+ + 1-hydroxy-2-methyl-2-(E)-butenyl 4-diphosphate + Nicotinamide adenine dinucleotide - reduced -> H2O + Isopentenyl diphosphate + Nicotinamide adenine dinucleotide | cytosol | 1.17.1.2 | WP_045581666.1 or WP_045582235.1 | -
THZPSN: Thiazole phosphate synthesis | ATP + L-Cysteine + 1-deoxy-D-xylulose 5-phosphate + L-Tyrosine -> 4-Methyl-5-(2-phosphoethyl)-thiazole + L-Alanine + AMP + CO2 + H+ + H2O + Diphosphate + 4-Hydroxy-benzyl alcohol | cytosol | - | WP_045580558.1 or WP_045581054.1 or WP_045581056.1 | -
E4PD: Erythrose 4-phosphate dehydrogenase | D-Erythrose 4-phosphate + H2O + Nicotinamide adenine dinucleotide <-> 4-Phospho-D-erythronate + 2 H+ + Nicotinamide adenine dinucleotide - reduced | cytosol | 1.2.1.72 | WP_045580598.1 | -
PERD: Erythronate 4-phosphate (4per) dehydrogenase | 4-Phospho-D-erythronate + Nicotinamide adenine dinucleotide <-> H+ + Nicotinamide adenine dinucleotide - reduced + 2-Oxo-3-hydroxy-4-phosphobutanoate | cytosol | 1.1.1.290 | WP_045582842.1 | -
GDPDPK: GDP diphosphokinase | ATP + GDP -> AMP + H+ + Guanosine 3',5'-bis(diphosphate) | cytosol | 2.7.6.5 | WP_045580416.1 | -
PPGPPDP: Guanosine-3',5'-bis(diphosphate) 3'-diphosphatase | H2O + Guanosine 3',5'-bis(diphosphate) -> GDP + Diphosphate | cytosol | 3.1.7.2 | WP_045580416.1 | -
GTHRDHpp: Glutathione hydralase (periplasmic) | Reduced glutathione + H2O -> Cys-Gly + L-Glutamate | periplasm | 3.4.19, 3.4.19.13 | WP_045583594.1 | -
GTPCI: GTP cyclohydrolase I | GTP + H2O -> 2-Amino-4-hydroxy-6-(erythro-1,2,3-trihydroxypropyl)dihydropteridine triphosphate + Formate + H+ | cytosol | 3.5.4.16 | WP_045580710.1 or WP_045582489.1 | -
DNTPPA: Dihydroneopterin triphosphate pyrophosphatase | 2-Amino-4-hydroxy-6-(erythro-1,2,3-trihydroxypropyl)dihydropteridine triphosphate + H2O -> Dihydroneopterin monophosphate + H+ + Diphosphate | cytosol | 3.6.1.67 | WP_045580901.1 or WP_045580976.1 or WP_045581151.1 or WP_052710037.1 | -
DNMPPA: Dihydroneopterin monophosphate dephosphorylase | Dihydroneopterin monophosphate + H2O -> Dihydroneopterin + Phosphate | cytosol | 3.6.1.- | WP_045580645.1 or WP_045580901.1 or WP_045581151.1 or WP_052710037.1 | -
DHNPA2r: Dihydroneopterin aldolase reversible | Dihydroneopterin <-> 6-hydroxymethyl dihydropterin + Glycolaldehyde | cytosol | 4.1.2.25 | WP_045581034.1 | -
HPPK2: 6-hydroxymethyl-dihydropterin pyrophosphokinase | 6-hydroxymethyl dihydropterin + ATP -> 6-hydroxymethyl-dihydropterin pyrophosphate + AMP + H+ | cytosol | 2.7.6.3 | WP_082109205.1 | -
GTPCII2: GTP cyclohydrolase II (25drapp) | GTP + 3 H2O -> 2,5-Diamino-6-(ribosylamino)-4-(3H)-pyrimidinone 5'-phosphate + Formate + 2 H+ + Diphosphate | cytosol | 3.5.4.25 | WP_045580555.1 or WP_082108878.1 | -
DHPPDA2: Diaminohydroxyphosphoribosylaminopryrimidine deaminase (25drapp) | 2,5-Diamino-6-(ribosylamino)-4-(3H)-pyrimidinone 5'-phosphate + H+ + H2O -> 5-Amino-6-(5'-phosphoribosylamino)uracil + Ammonium | cytosol | 3.5.4.26 | WP_045582355.1 | -
APRAUR: 5-amino-6-(5-phosphoribosylamino)uracil reductase | 5-Amino-6-(5'-phosphoribosylamino)uracil + H+ + Nicotinamide adenine dinucleotide phosphate - reduced -> 5-Amino-6-(5'-phosphoribitylamino)uracil + Nicotinamide adenine dinucleotide phosphate | cytosol | 1.1.1.193 | WP_045582355.1 | -
PMDPHT: Pyrimidine phosphatase | 5-Amino-6-(5'-phosphoribitylamino)uracil + H2O -> 4-(1-D-Ribitylamino)-5-aminouracil + Phosphate | cytosol | 3.1.3.- | - | -
GTPDPK: GTP diphosphokinase | ATP + GTP -> AMP + Guanosine 3'-diphosphate 5'-triphosphate + H+ | cytosol | 2.7.6.5 | WP_045580251.1 or WP_045580416.1 | -
GDPTPDP: Guanosine 3'-diphosphate 5'-triphosphate 3'-diphosphatase | Guanosine 3'-diphosphate 5'-triphosphate + H2O -> GTP + Diphosphate | cytosol | 3.1.7.2 | WP_045580416.1 | -
HETZK: Hydroxyethylthiazole kinase | 4-Methyl-5-(2-hydroxyethyl)-thiazole + ATP -> 4-Methyl-5-(2-phosphoethyl)-thiazole + ADP + H+ | cytosol | 2.7.1.50 | - | -
HMPK1: Hydroxymethylpyrimidine kinase (ATP) | 4-Amino-5-hydroxymethyl-2-methylpyrimidine + ATP -> 4-Amino-2-methyl-5-phosphomethylpyrimidine + ADP + H+ | cytosol | 2.7.1.49 | WP_045581981.1 or WP_045584910.1 | -
ICHORS: Isochorismate synthase | Chorismate <-> Isochorismate | cytosol | 5.4.4.2 | - | -
ICHORT: Isochorismatase | H2O + Isochorismate -> 2,3-Dihydro-2,3-dihydroxybenzoate + Pyruvate | cytosol | 3.3.2.1 | - | -
DHBD: 2,3-dihydro-2,3-dihydroxybenzoate dehydrogenase | 2,3-Dihydro-2,3-dihydroxybenzoate + Nicotinamide adenine dinucleotide <-> 2,3-Dihydroxybenzoate + H+ + Nicotinamide adenine dinucleotide - reduced | cytosol | 1.3.1.28 | WP_045582748.1 or WP_045582782.1 | -
DHBS: 2,3-dihydroxybenzoate adenylate synthase | 2,3-Dihydroxybenzoate + ATP + H+ -> (2,3-Dihydroxybenzoyl)adenylate + Diphosphate | cytosol | 2.7.7.58 | - | -
ENTCS: Enterochelin synthase | 3 (2,3-Dihydroxybenzoyl)adenylate + 3 L-seryl-AMP -> 6 AMP + Enterochelin + 9 H+ | cytosol | - | WP_045581546.1 | -
LIPOCT: Lipoyl(octanoyl) transferase | H+ + Octanoyl-ACP (n-C8:0ACP) -> Acyl carrier protein + Octanoate (protein bound) | cytosol | - | WP_045581058.1 | -
MOHMT: 3-methyl-2-oxobutanoate hydroxymethyltransferase | 3-Methyl-2-oxobutanoate + H2O + 5,10-Methylenetetrahydrofolate -> 2-Dehydropantoate + 5,6,7,8-Tetrahydrofolate | cytosol | 2.1.2.11 | WP_045582661.1 | -
DPR: 2-dehydropantoate 2-reductase | 2-Dehydropantoate + H+ + Nicotinamide adenine dinucleotide phosphate - reduced -> Nicotinamide adenine dinucleotide phosphate + (R)-Pantoate | cytosol | 1.1.1.169 | WP_045584146.1 or WP_045585163.1 | -
NADDP: NAD diphosphatase | H2O + Nicotinamide adenine dinucleotide -> AMP + 2 H+ + NMN | cytosol | 3.6.1.9 | WP_045580702.1 or WP_045581072.1 | -
NMNAT: Nicotinamide-nucleotide adenylyltransferase | ATP + H+ + NMN -> Nicotinamide adenine dinucleotide + Diphosphate | cytosol | 2.7.7.18 | WP_045580898.1 or WP_082109247.1 | -
NADK: NAD kinase | ATP + Nicotinamide adenine dinucleotide -> ADP + H+ + Nicotinamide adenine dinucleotide phosphate | cytosol | 2.7.1.23 | WP_045582623.1 | -
NADN: NAD nucleosidase | H2O + Nicotinamide adenine dinucleotide -> ADPribose + H+ + Nicotinamide | cytosol | 3.5.1.- | - | -
NNAM: Nicotinamidase | H2O + Nicotinamide -> Nicotinate + Ammonium | cytosol | 3.5.1.19 | WP_045582831.1 or WP_045582925.1 | -
NAMNPP: Nicotinic acid mononucleotide pyrophosphorylase | ATP + H2O + Nicotinate + 5-Phospho-alpha-D-ribose 1-diphosphate -> ADP + Nicotinate D-ribonucleotide + Phosphate + Diphosphate | cytosol | 6.3.4.21 | WP_045584817.1 | -
NADS1: NAD synthase (nh3) | ATP + Deamino-NAD+ + Ammonium -> AMP + H+ + Nicotinamide adenine dinucleotide + Diphosphate | cytosol | 6.3.1.5 | WP_045580858.1 or WP_045584474.1 | -
NPHS: Naphthoate synthase | O-Succinylbenzoyl-CoA -> Coenzyme A + 1,4-Dihydroxy-2-naphthoate | cytosol | 4.1.3.36 | WP_045583160.1 | -
RNMK: Ribosylnicotinamide kinase | ATP + N Ribosylnicotinamide C11H15N2O5 -> ADP + H+ + NMN | cytosol | 2.7.1.22 | WP_052710436.1 | -
SERASr: (L-seryl)adenylate synthase | ATP + H+ + L-Serine <-> Diphosphate + L-seryl-AMP | cytosol | - | WP_045585680.1 | -
TYRL: Tyrosine lyase | S-Adenosyl-L-methionine + Nicotinamide adenine dinucleotide phosphate - reduced + L-Tyrosine -> P-Cresol + 5'-Deoxyadenosine + Dehydroglycine + H+ + L-Methionine + Nicotinamide adenine dinucleotide phosphate | cytosol | 4.1.99.19 | WP_045581054.1 | -

Genes: WP_045580613.1, WP_045580226.1, WP_045580187.1, WP_045586106.1, WP_045582356.1, WP_045581996.1, WP_045585076.1, WP_082108882.1, WP_045583113.1, WP_045581770.1, WP_045582355.1, WP_045584351.1, WP_063840369.1, WP_045580065.1, WP_045580192.1, WP_045580961.1, WP_045580063.1, WP_045581927.1, WP_082109388.1, WP_045585291.1, WP_045580191.1, WP_045581923.1, WP_045586126.1, WP_045582499.1, WP_082108845.1, WP_045580555.1, WP_082108878.1, WP_045582748.1, WP_045582782.1, WP_045581345.1, WP_045581405.1, WP_045581034.1, WP_045584912.1, WP_045585878.1, WP_045583089.1, WP_045584606.1, WP_045581666.1, WP_045582235.1, WP_045580645.1, WP_045580901.1, WP_045581151.1, WP_052710037.1, WP_045580976.1, WP_045581334.1, WP_045584146.1, WP_045585163.1, WP_082108768.1, WP_045585987.1, WP_045580598.1, WP_045581546.1, WP_045583058.1, WP_045585835.1, WP_045581330.1, WP_045581842.1, WP_045581197.1, WP_045583172.1, WP_045580416.1, WP_045581464.1, WP_045580026.1, WP_045581725.1, WP_045582412.1, WP_052709852.1, WP_045584219.1, WP_045583594.1, WP_045581263.1, WP_045580710.1, WP_045582489.1, WP_045580251.1, WP_045582100.1, WP_045581095.1, WP_045581981.1, WP_045584910.1, WP_082109205.1, WP_045580822.1, WP_045581871.1, WP_045582617.1, WP_045583249.1, WP_045586077.1, WP_045583251.1, WP_045581058.1, WP_045580089.1, WP_045581986.1, WP_045581465.1, WP_045583902.1, WP_045582255.1, WP_045580066.1, WP_045582661.1, WP_045583022.1, WP_045584931.1, WP_045580067.1, WP_045580702.1, WP_045581072.1, WP_045582623.1, WP_045580858.1, WP_045584474.1, WP_045584817.1, WP_045580898.1, WP_082109247.1, WP_045582831.1, WP_045582925.1, WP_045581499.1, WP_045583966.1, WP_045583160.1, WP_045580279.1, WP_045580873.1, WP_045581579.1, WP_045584426.1, WP_045580577.1, WP_045582842.1, WP_045580739.1, WP_063840334.1, WP_045581398.1, WP_045580497.1, WP_082108856.1, WP_045582227.1, WP_052710171.1, WP_045580891.1, WP_045580556.1, WP_052710436.1, WP_045585680.1, WP_045583057.1, WP_045584035.1, WP_082108972.1, WP_045584708.1, WP_045580558.1, WP_045581054.1, WP_045581056.1, WP_045582846.1, WP_045580603.1, WP_045580012.1, WP_045584839.1, WP_045582497.1